Lysine biosynthesis - Streptomyces tuirus
KEGG pathway stui00300
Organism: Streptomyces tuirus (Prokaryotes > Bacteria > Actinomycetota > Streptomyces)
The steps and any description are KEGG's general ones. This genome's genes are matched to them by orthology.
Class: Metabolism > Amino acid metabolism

[Lysine biosynthesis, succinyl-DAP pathway, aspartate => lysine (module M00016, complete in this genome)]
1. L-Aspartate => 4-Phospho-L-aspartate. ATP + L-Aspartate <=> ADP + 4-Phospho-L-aspartate (R00480, EC 2.7.2.4). Catalysed by aspartate kinase: GCM10017668_37780.
2. 4-Phospho-L-aspartate => L-Aspartate 4-semialdehyde. L-Aspartate 4-semialdehyde + Orthophosphate + NADP+ <=> 4-Phospho-L-aspartate + NADPH + H+ (R02291, EC 1.2.1.11). Catalysed by aspartate-semialdehyde dehydrogenase: asd (GCM10017668_23240), asd (GCM10017668_37790).
3. L-Aspartate 4-semialdehyde => (2S,4S)-4-Hydroxy-2,3,4,5-tetrahydrodipicolinate. L-Aspartate 4-semialdehyde + Pyruvate <=> (2S,4S)-4-Hydroxy-2,3,4,5-tetrahydrodipicolinate + H2O (R10147, EC 4.3.3.7). Catalysed by 4-hydroxy-tetrahydrodipicolinate synthase: dapA (GCM10017668_01410), GCM10017668_14850, GCM10017668_21770, dapA2 (GCM10017668_52230).
4. (2S,4S)-4-Hydroxy-2,3,4,5-tetrahydrodipicolinate => 2,3,4,5-Tetrahydrodipicolinate. 2,3,4,5-Tetrahydrodipicolinate + NAD+ + H2O <=> (2S,4S)-4-Hydroxy-2,3,4,5-tetrahydrodipicolinate + NADH + H+ (R04198, EC 1.17.1.8). Catalysed by 4-hydroxy-tetrahydrodipicolinate reductase: dapB (GCM10017668_52170). Alternatively: 2,3,4,5-Tetrahydrodipicolinate + NADP+ + H2O <=> (2S,4S)-4-Hydroxy-2,3,4,5-tetrahydrodipicolinate + NADPH + H+ (R04199, EC 1.17.1.8). Catalysed by 4-hydroxy-tetrahydrodipicolinate reductase: dapB.
5. 2,3,4,5-Tetrahydrodipicolinate => N-Succinyl-2-L-amino-6-oxoheptanedioate. Succinyl-CoA + 2,3,4,5-Tetrahydrodipicolinate + H2O <=> CoA + N-Succinyl-2-L-amino-6-oxoheptanedioate (R04365, EC 2.3.1.117). Catalysed by 2,3,4,5-tetrahydropyridine-2,6-dicarboxylate N-succinyltransferase: dapD (GCM10017668_15160).
6. N-Succinyl-2-L-amino-6-oxoheptanedioate <=> N-Succinyl-LL-2,6-diaminoheptanedioate. N-Succinyl-LL-2,6-diaminoheptanedioate + 2-Oxoglutarate <=> N-Succinyl-2-L-amino-6-oxoheptanedioate + L-Glutamate (R04475, EC 2.6.1.17). Catalysed by acetylornithine/N-succinyldiaminopimelate aminotransferase: argD (GCM10017668_11540); N-succinyldiaminopimelate aminotransferase: GCM10017668_37400.
7. N-Succinyl-LL-2,6-diaminoheptanedioate => LL-2,6-Diaminoheptanedioate. N-Succinyl-LL-2,6-diaminoheptanedioate + H2O <=> Succinate + LL-2,6-Diaminoheptanedioate (R02734, EC 3.5.1.18). Catalysed by succinyl-diaminopimelate desuccinylase: GCM10017668_46590.
8. LL-2,6-Diaminoheptanedioate <=> meso-2,6-Diaminoheptanedioate (R02735, EC 5.1.1.7). Catalysed by diaminopimelate epimerase: dapF (GCM10017668_52710).
9. meso-2,6-Diaminoheptanedioate => L-Lysine. meso-2,6-Diaminoheptanedioate <=> L-Lysine + CO2 (R00451, EC 4.1.1.20). Catalysed by diaminopimelate decarboxylase: GCM10017668_11070, GCM10017668_27840, lysA (GCM10017668_48680), GCM10017668_54700.

[Further reactions]
* 2-Oxoadipate <=> L-2-Aminoadipate. L-2-Aminoadipate + 2-Oxoglutarate <=> 2-Oxoadipate + L-Glutamate (R01939, EC 2.6.1.39). Catalysed by 2-aminoadipate transaminase: GCM10017668_39920.
* N6-(L-1,3-Dicarboxypropyl)-L-lysine <=> L-Lysine. N6-(L-1,3-Dicarboxypropyl)-L-lysine + NAD+ + H2O <=> L-Lysine + 2-Oxoglutarate + NADH + H+ (R00715, EC 1.5.1.7). Catalysed by saccharopine dehydrogenase (NAD+, L-lysine forming): sdh (GCM10017668_59820).
* meso-2,6-Diaminoheptanedioate => UDP-N-acetylmuramoyl-L-alanyl-gamma-D-glutamyl-meso-2,6-diaminopimelate. ATP + UDP-N-acetylmuramoyl-L-alanyl-D-glutamate + meso-2,6-Diaminoheptanedioate <=> ADP + Orthophosphate + UDP-N-acetylmuramoyl-L-alanyl-gamma-D-glutamyl-meso-2,6-diaminopimelate (R02788, EC 6.3.2.13). Catalysed by UDP-N-acetylmuramoyl-L-alanyl-D-glutamate--2,6-diaminopimelate ligase: murE (GCM10017668_17360).
* UDP-N-acetylmuramoyl-L-alanyl-gamma-D-glutamyl-meso-2,6-diaminopimelate => UDP-N-acetylmuramoyl-L-alanyl-D-glutamyl-6-carboxy-L-lysyl-D-alanyl-D-alanine. ATP + UDP-N-acetylmuramoyl-L-alanyl-gamma-D-glutamyl-meso-2,6-diaminopimelate + D-Alanyl-D-alanine <=> ADP + Orthophosphate + UDP-N-acetylmuramoyl-L-alanyl-D-glutamyl-6-carboxy-L-lysyl-D-alanyl-D-alanine (R04617, EC 6.3.2.10). Catalysed by UDP-N-acetylmuramoyl-tripeptide--D-alanyl-D-alanine ligase: murF (GCM10017668_17350).
* L-Homoserine <=> L-Aspartate 4-semialdehyde. L-Homoserine + NAD+ <=> L-Aspartate 4-semialdehyde + NADH + H+ (R01773, EC 1.1.1.3). Catalysed by homoserine dehydrogenase: GCM10017668_48690.
* L-Homoserine <=> L-Aspartate 4-semialdehyde. L-Homoserine + NADP+ <=> L-Aspartate 4-semialdehyde + NADPH + H+ (R01775, EC 1.1.1.3). Catalysed by homoserine dehydrogenase: GCM10017668_48690.

[Compounds on the reference map, across all species]
Acetyl-CoA; 2-Oxoglutarate; L-Lysine; L-Aspartate; L-Homoserine; 2-Oxoadipate; L-Aspartate 4-semialdehyde; N6-(L-1,3-Dicarboxypropyl)-L-lysine; LL-2,6-Diaminoheptanedioate; meso-2,6-Diaminoheptanedioate; L-2-Aminoadipate; (R)-2-Hydroxybutane-1,2,4-tricarboxylate; 4-Phospho-L-aspartate; L-2-Amino-6-oxoheptanedioate; 2,3,4,5-Tetrahydrodipicolinate; (Z)-But-1-ene-1,2,4-tricarboxylate; L-2-Aminoadipate 6-semialdehyde; N6-Acetyl-LL-2,6-diaminoheptanedioate; N-Succinyl-LL-2,6-diaminoheptanedioate; N-Succinyl-2-L-amino-6-oxoheptanedioate; UDP-N-acetylmuramoyl-L-alanyl-gamma-D-glutamyl-meso-2,6-diaminopimelate; UDP-N-acetylmuramoyl-L-alanyl-D-glutamyl-6-carboxy-L-lysyl-D-alanyl-D-alanine; alpha-Aminoadipoyl-S-acyl enzyme; N-Acetyl-L-2-amino-6-oxopimelate; L-2-Aminoadipate adenylate; Homoisocitrate; L-Pyrrolysine; LysW-gamma-L-alpha-aminoadipate; LysW-gamma-L-alpha-aminoadipyl 6-phosphate; LysW-gamma-L-alpha-aminoadipate 6-semialdehyde; LysW-gamma-L-lysine; (2S,4S)-4-Hydroxy-2,3,4,5-tetrahydrodipicolinate; (2R,3R)-3-Methylornithine; (2R,3R)-3-Methylornithinyl-N6-lysine; (2R,3R)-3-Methylglutamyl-5-semialdehyde-N6-lysine

[Modules complete in this genome]
* Lysine biosynthesis, succinyl-DAP pathway, aspartate => lysine (M00016)

[Related pathways]
* Glycolysis / Gluconeogenesis; Citrate cycle (TCA cycle); Alanine, aspartate and glutamate metabolism; Glycine, serine and threonine metabolism; Lysine degradation; Peptidoglycan biosynthesis; Pyruvate metabolism
